S-adenosyl-L-methionine biosynthesis in [Eubacterium] cellulosolvens 6

Class: Amino-acid biosynthesis. Proteins placed by automatic annotation (unreviewed entries).

Sub-pathway: S-adenosyl-L-methionine from L-methionine
Step 1 of 1: methionine adenosyltransferase (EC 2.5.1.6). Genes: metK (EubceDRAFT1_1411, I5ATU9), metK (EubceDRAFT1_2505, I5AWQ6)
  L-methionine + ATP + H2O = S-adenosyl-L-methionine + phosphate + diphosphate [RHEA:21080]
